Pathway: Sesquiterpenoid and triterpenoid biosynthesis - Paramagnetospirillum magneticum
KEGG pathway mag00909
Organism: Paramagnetospirillum magneticum (Prokaryotes > Bacteria > Alphaproteobacteria > Paramagnetospirillum)
Projected from a reference pathway through KEGG orthologs, so not all of it need apply to this organism.
Class: Metabolism > Metabolism of terpenoids and polyketides

[Reactions]
  Squalene <=> Diploptene (R07322, EC 5.4.99.17). Catalysed by squalene-hopene/tetraprenyl-beta-curcumene cyclase: amb1367.
  Squalene => Diplopterol. Squalene + H2O <=> Diplopterol (R07323, EC 4.2.1.129). Catalysed by squalene-hopene/tetraprenyl-beta-curcumene cyclase: amb1367.
